Cholesterol biosynthesis III (via desmosterol)

Organism: Prunus avium
Source: Plant Reactome R-PAV-1119439; GO: obsolete cholesterol biosynthetic process via desmosterol (GO:0033489)

Inferred computationally, by protein orthology, from the curated rice pathway; names of forms and residue numbers follow that pathway's proteins.

Parent pathway: Fatty acid and lipid metabolism

Steps, following the curated links (steps without a link are placed after those that make their inputs):

(1) 4,4-dimethyl-5alpha-cholesta-8,24-dien-3-beta-ol+NAD(P)H+O2->4alpha-hydroxymethyl-4beta-methyl-5alpha-cholesta-8,24-dien-3beta-ol+NAD(P)++H2O
Reaction: 4,4-dimethyl-5alpha-cholesta-8,24-dien-3-beta-ol + NAD(P)H + O2 => 4alpha-hydroxymethyl-4beta-methyl-5alpha-cholesta-8,24-dien-3beta-ol + NAD(P)+ + H2O
Compartment: cytosol
Where:
  NAD(P)H = any of NADH, NADPH
  NAD(P)+ = any of NAD+, NADP+
Followed by: step 2

(2) 4alpha-hydroxymethyl-4beta-methyl-5alpha-cholesta-8,24-dien-3beta-ol+NAD(P)H+O2->4alpha-formyl-4beta-methyl-5alpha-cholesta-8,24-dien-3beta-ol+NAD(P)++H2O
Reaction: 4alpha-hydroxymethyl-4beta-methyl-5alpha-cholesta-8,24-dien-3beta-ol + O2 + NAD(P)H => 4alpha-formyl-4beta-methyl-5alpha-cholesta-8,24-dien-3beta-ol + NAD(P)+ + 2 H2O
Compartment: cytosol
Followed by: step 3

(3) 4alpha-formyl-4beta-methyl-5alpha-cholesta-8,24-dien-3beta-ol+NAD(P)H+O2->4alpha-carboxy-4beta-methyl-5alpha-cholesta-8,24-dien-3beta-ol+NAD(P)++H2O
Reaction: 4alpha-formyl-4beta-methyl-5alpha-cholesta-8,24-dien-3beta-ol + NAD(P)H + O2 => 4alpha-carboxy-4beta-methyl-5alpha-cholesta-8,24-dien-3beta-ol + NAD(P)+ + H2O
Compartment: cytosol
Catalysed by: LOC110773473, C-4 methylsterol oxidase activity (EC 1.14.18.9)

(4) 4-alpha-methyl zymosterol+NAD(P)H+O2->4alpha-hydroxymethyl-5alpha-cholesta-8,24-dien-3beta-ol+NAD(P)++H2O
Reaction: 4-alpha-methyl zymosterol + NAD(P)H + O2 => 4alpha-hydroxymethyl-5alpha-cholesta-8,24-dien-3beta-ol + NAD(P)+ + H2O
Compartment: cytosol
Followed by: step 5

(5) 4alpha-hydroxymethyl-5alpha-cholesta-8,24-dien-3beta-ol+NAD(P)H+O2->4alpha-formyl-5alpha-cholesta-8,24-dien-3beta-ol+NAD(P)++H2O
Reaction: 4alpha-hydroxymethyl-5alpha-cholesta-8,24-dien-3beta-ol + NAD(P)H + O2 => 4alpha-formyl-5alpha-cholesta-8,24-dien-3beta-ol + NAD(P)+ + 2 H2O
Compartment: cytosol
Followed by: step 6

(6) 4alpha-formyl-5alpha-cholesta-8,24-dien-3beta-ol+NAD(P)H+O2->4alpha-carboxy-5alpha-cholesta-8,24-dien-3beta-ol+NAD(P)++H2O
Reaction: 4alpha-formyl-5alpha-cholesta-8,24-dien-3beta-ol + NAD(P)H + O2 => 4alpha-carboxy-5alpha-cholesta-8,24-dien-3beta-ol + NAD(P)+ + H2O
Compartment: cytosol

(7) Farnesyl-diphosphate farnesyltransferase
Reaction: FAPP => PPi + PSQPP
Compartment: cytosol
Catalysed by: Pav_sc0001518.1_g830.1.mk, obsolete farnesyl-diphosphate farnesyltransferase activity (EC 2.5.1.21)
Where:
  FAPP = 2-trans,6-trans-farnesyl diphosphate(3-)
  PSQPP = presqualene diphosphate
Followed by: step 8

(8) presqualene diphosphate+NAD(P)H->squalene+NAD(P)++diphosphate
Reaction: PSQPP + NAD(P)H => SQNE + NAD(P)+ + PPi
Compartment: cytosol
Catalysed by: Pav_sc0001518.1_g830.1.mk, obsolete farnesyl-diphosphate farnesyltransferase activity (EC 2.5.1.21)
Where:
  SQNE = squalene

(9) zymosterol->5alpha-cholesta-7,24-dien-3beta-ol
Reaction: ZSOL => 5alpha-cholesta-7,24-dien-3beta-ol
Compartment: cytosol
Catalysed by: Homologues of 3-beta-hydroxysteroid-Delta-isomerase (LOC_OS01G01369.1), cholestenol delta-isomerase activity (EC 5.3.3.5)
Where:
  ZSOL = zymosterol
  Homologues of 3-beta-hydroxysteroid-Delta-isomerase (LOC_OS01G01369.1) = any of HYD1, Pav_co4019207.1_g010.1.mk

Genes (4): HYD1, LOC110773473, Pav_co4019207.1_g010.1.mk, Pav_sc0001518.1_g830.1.mk